Organism: Candidatus Hydrogenosomobacter endosymbioticus, genome GCF_021654655.1 (Alphaproteobacteria); 32 of 33 orthologous groups of one pathway present.

- RplA, Ribosomal protein L1 (COG0081): HYD_RS03565 (WP_236864980.1, 232 aa)
- RplB, Ribosomal protein L2 (COG0090): HYD_RS00390 (WP_236865199.1, 275 aa)
- RplC, Ribosomal protein L3 (COG0087): HYD_RS00375 (WP_236865194.1, 237 aa)
- RplD, Ribosomal protein L4 (COG0088): HYD_RS00380 (WP_236865195.1, 212 aa)
- RplE, Ribosomal protein L5 (COG0094): HYD_RS00675 (WP_236865829.1, 177 aa)
- RplF, Ribosomal protein L6P/L9E (COG0097): HYD_RS00690 (WP_236865300.1, 185 aa)
- RplI, Ribosomal protein L9 (COG0359): HYD_RS01295 (WP_236865555.1, 162 aa)
- RplJ, Ribosomal protein L10 (COG0244): HYD_RS03570 (WP_236864982.1, 173 aa)
- RplK, Ribosomal protein L11 (COG0080): HYD_RS03560 (WP_236864978.1, 142 aa)
- RplL, Ribosomal protein L7/L12 (COG0222): HYD_RS03575 (WP_236864984.1, 125 aa)
- RplM, Ribosomal protein L13 (COG0102): HYD_RS00435 (WP_236865220.1, 158 aa)
- RplN, Ribosomal protein L14 (COG0093): HYD_RS01395 (WP_236865797.1, 121 aa)
- RplO, Ribosomal protein L15 (COG0200): HYD_RS00710 (WP_236865307.1, 161 aa)
- RplP, Ribosomal protein L16/L10AE (COG0197): HYD_RS00410 (WP_236865212.1, 140 aa)
- RplQ, Ribosomal protein L17 (COG0203): HYD_RS01905 (WP_272876435.1, 137 aa)
- RplR, Ribosomal protein L18 (COG0256): HYD_RS00695 (WP_236865302.1, 119 aa)
- RplS, Ribosomal protein L19 (COG0335): HYD_RS01465 (WP_236865799.1, 115 aa)
- RplT, Ribosomal protein L20 (COG0292): HYD_RS03005 (WP_236864798.1, 118 aa)
- RplU, Ribosomal protein L21 (COG0261): HYD_RS00470 (WP_236865228.1, 104 aa)
- RplV, Ribosomal protein L22 (COG0091): HYD_RS00400 (WP_236865208.1, 119 aa)
- RplW, Ribosomal protein L23 (COG0089): HYD_RS00385 (WP_236865197.1, 111 aa)
- RplX, Ribosomal protein L24 (COG0198): HYD_RS01390 (WP_236865598.1, 103 aa)
- RplY, Ribosomal protein L25 (general stress protein Ctc) (COG1825): HYD_RS02655 (WP_236864676.1, 198 aa)
- RpmA, Ribosomal protein L27 (COG0211): HYD_RS00465 (WP_236865227.1, 81 aa)
- RpmB, Ribosomal protein L28 (COG0227): HYD_RS01425 (WP_236865604.1, 95 aa)
- RpmD, Ribosomal protein L30/L7E (COG1841): HYD_RS00705 (WP_236865305.1, 75 aa)
- RpmE, Ribosomal protein L31 (COG0254): HYD_RS00545 (WP_236865246.1, 76 aa)
- RpmF, Ribosomal protein L32 (COG0333): HYD_RS03640 (WP_236865003.1, 66 aa)
- RpmG, Ribosomal protein L33 (COG0267): HYD_RS03385 (WP_236864925.1, 56 aa)
- RpmH, Ribosomal protein L34 (COG0230): HYD_RS02625 (WP_236864664.1, 44 aa)
- RpmI, Ribosomal protein L35 (COG0291): HYD_RS03000 (WP_236864796.1, 68 aa)
- RpmJ, Ribosomal protein L36 (COG0257): HYD_RS03595 (WP_236865823.1, 41 aa)
Not found in this genome: RpmC (COG0255)

Pathway or system: Ribosome 50S subunit.
